N-glycan degradation in Acinetobacter junii CIP 64 5
Subsystem of AGORA2 Acinetobacter junii CIP 64 5, a genome-scale metabolic model of Acinetobacter junii CIP 64 5, version 2.01. It holds 3 reactions and 3 genes.

- CMP-N-acetyl-beta-neuraminate(2-) + alpha-N-acetylneuraminosyl-(2->3)-beta-D-galactosyl-(1->4)-beta-D-glucosylceramide(1-) <-> CMP + GD3 + H+ in the cytosol. CMP-N-acetylneuraminate:alpha-N-acetylneuraminyl-2,3-beta-D-galactoside alpha-2,8-N-acetylneuraminyltransferase, encoded by F948_RS10850.
- alpha-N-Acetylneuraminyl-2,3-beta-D-galactosyl-R + CMP-N-acetyl-beta-neuraminate(2-) <-> alpha-N-Acetylneuraminyl-2,8-alpha-N-acetylneuraminyl-2,3-beta-D- galactosyl-R + CMP + H+ in the cytosol. CMP-N-acetylneuraminate:alpha-N-acetylneuraminyl-2,3-beta-D-galactoside alpha-2,8-N-acetylneuraminyltransferase, encoded by F948_RS10850.
- D-Galactosyl-1,4-beta-D-glucosyl-R + UDP-D-galactose(2-) <-> D-Galactosyl-1,3-beta-D-galactosyl-1,4-beta-D-glucosyl-R + H+ + UDP in the cytosol. UDP-alpha-D-galactose:D-galactosyl-(1->4)-beta-D-glucosyl-R 3-beta-galactosyltransferase, encoded by F948_RS06605 or WP_004961783.1.